Malonyl-CoA biosynthesis in Striga asiatica

Class: Lipid metabolism. Proteins placed by automatic annotation (unreviewed entries).

Sub-pathway: malonyl-CoA from acetyl-CoA
Step 1 of 1: biotin carboxylase (EC 6.3.4.14). Genes: STAS_29267 (A0A5A7R375)
  N(6)-biotinyl-L-lysyl-[protein] + hydrogencarbonate + ATP = N(6)-carboxybiotinyl-L-lysyl-[protein] + ADP + phosphate + H(+) [RHEA:13501]
Step 1 of 1: biotin carboxylase (EC 6.3.4.14); acetyl-CoA carboxylase (EC 6.4.1.2). Genes: STAS_11852 (A0A5A7PRY5)
  N(6)-biotinyl-L-lysyl-[protein] + hydrogencarbonate + ATP = N(6)-carboxybiotinyl-L-lysyl-[protein] + ADP + phosphate + H(+) [RHEA:13501]
  hydrogencarbonate + acetyl-CoA + ATP = malonyl-CoA + ADP + phosphate + H(+) [RHEA:11308]
Step 1 of 1: acetyl-CoA carboxytransferase (EC 2.1.3.15). Genes: STAS_01568 (A0A5A7NZI5)
  N(6)-carboxybiotinyl-L-lysyl-[protein] + acetyl-CoA = N(6)-biotinyl-L-lysyl-[protein] + malonyl-CoA [RHEA:54728]
